Pathway: Biotin metabolism - Agromyces soli
KEGG pathway asoi00780
Organism: Agromyces soli (Prokaryotes > Bacteria > Actinomycetota > Agromyces)
Genes are placed on KEGG's reference pathway by orthology. The organism may not use every step.
Class: Metabolism > Metabolism of cofactors and vitamins

Reactions
  Malonyl-[acp] methyl ester => 3-Ketoglutaryl-[acp] methyl ester. Malonyl-[acp] methyl ester + Malonyl-[acyl-carrier protein] <=> 3-Ketoglutaryl-[acp] methyl ester + CO2 + Acyl-carrier protein (R10115, EC 2.3.1.179). Catalysed by 3-oxoacyl-[acyl-carrier-protein] synthase II: MTP13_14675.
  3-Ketoglutaryl-[acp] methyl ester => 3-Hydroxyglutaryl-[acp] methyl ester. 3-Ketoglutaryl-[acp] methyl ester + NADPH + H+ <=> 3-Hydroxyglutaryl-[acp] methyl ester + NADP+ (R10116, EC 1.1.1.100). Catalysed by 3-oxoacyl-[acyl-carrier protein] reductase: MTP13_02960, MTP13_14075, MTP13_14175.
  Glutaryl-[acp] methyl ester => 3-Ketopimeloyl-[acp] methyl ester. Glutaryl-[acp] methyl ester + Malonyl-[acyl-carrier protein] <=> 3-Ketopimeloyl-[acp] methyl ester + CO2 + Acyl-carrier protein (R10119, EC 2.3.1.179). Catalysed by 3-oxoacyl-[acyl-carrier-protein] synthase II: MTP13_14675.
  3-Ketopimeloyl-[acp] methyl ester => 3-Hydroxypimeloyl-[acp] methyl ester. 3-Ketopimeloyl-[acp] methyl ester + NADPH + H+ <=> 3-Hydroxypimeloyl-[acp] methyl ester + NADP+ (R10120, EC 1.1.1.100). Catalysed by 3-oxoacyl-[acyl-carrier protein] reductase: MTP13_02960, MTP13_14075, MTP13_14175.
  Biotin => Biotinyl-5'-AMP. ATP + Biotin <=> Diphosphate + Biotinyl-5'-AMP (R01074, EC 6.3.4.15). Catalysed by BirA family transcriptional regulator, biotin operon repressor / biotin---[acetyl-CoA-carboxylase] ligase: MTP13_17370.
  Biotinyl-5'-AMP => Holo-[carboxylase]. Biotinyl-5'-AMP + Apo-[carboxylase] <=> AMP + Holo-[carboxylase] (R05145, EC 6.3.4.15). Catalysed by BirA family transcriptional regulator, biotin operon repressor / biotin---[acetyl-CoA-carboxylase] ligase: MTP13_17370.
